Organism: Solanum tuberosum
Source: MapMan bin assignment (Mercator4 v7, UniTato)

NET-type nexus protein activities (10):
Soltu.DM.03G013550, Soltu.DM.04G008720, Soltu.DM.04G030960, Soltu.DM.05G021150, Soltu.DM.08G023500, Soltu.DM.09G020150, Soltu.DM.09G022880, Soltu.DM.09G024890, Soltu.DM.10G010890, Soltu.DM.11G002980

MapMan bin: Cytoskeleton organisation > microfilament network > actin-membrane compartment interaction
Identifier: 20.2.5
Parent bin: Cytoskeleton organisation > microfilament network
Child terms with annotated genes: Cytoskeleton organisation > microfilament network > actin-membrane compartment interaction > NET-type actin-membrane nexus protein activities (10)
